Pinene, camphor and geraniol degradation - Methylobacterium phyllosphaerae
KEGG pathway mphy00907
Organism: Methylobacterium phyllosphaerae (Prokaryotes > Bacteria > Alphaproteobacteria > Methylobacterium)
Derived from the reference map by orthology, which does not show that the pathway is active here.
Class: Metabolism > Metabolism of terpenoids and polyketides

[Reactions]
* 3-Hydroxy-3-(4-methylpent-3-en-1-yl)glutaryl-CoA => 7-Methyl-3-oxo-6-octenoyl-CoA. 3-Hydroxy-3-(4-methylpent-3-en-1-yl)glutaryl-CoA <=> 7-Methyl-3-oxo-6-octenoyl-CoA + Acetate (R08090, EC 4.1.3.4). Catalysed by hydroxymethylglutaryl-CoA lyase: MCBMB27_03347.
* 7-Methyl-3-oxo-6-octenoyl-CoA => 5-Methylhex-4-enoyl-CoA. 7-Methyl-3-oxo-6-octenoyl-CoA + CoA <=> 5-Methylhex-4-enoyl-CoA + Acetyl-CoA (R08091, EC 2.3.1.16). Catalysed by acetyl-CoA acyltransferase: MCBMB27_00653, MCBMB27_02762.
* (2E)-5-Methylhexa-2,4-dienoyl-CoA => 3-Hydroxy-5-methylhex-4-enoyl-CoA. (2E)-5-Methylhexa-2,4-dienoyl-CoA + H2O <=> 3-Hydroxy-5-methylhex-4-enoyl-CoA (R08093, EC 4.2.1.17). Catalysed by enoyl-CoA hydratase: MCBMB27_03263; 3-hydroxyacyl-CoA dehydrogenase / enoyl-CoA hydratase / 3-hydroxybutyryl-CoA epimerase: MCBMB27_04989.
* 3-Hydroxy-5-methylhex-4-enoyl-CoA => 5-Methyl-3-oxo-4-hexenoyl-CoA. 3-Hydroxy-5-methylhex-4-enoyl-CoA + NAD+ <=> 5-Methyl-3-oxo-4-hexenoyl-CoA + NADH + H+ (R08094, EC 1.1.1.35). Catalysed by 3-hydroxyacyl-CoA dehydrogenase / enoyl-CoA hydratase / 3-hydroxybutyryl-CoA epimerase: MCBMB27_04989.
* 5-Methyl-3-oxo-4-hexenoyl-CoA => 3-Methylcrotonyl-CoA. 5-Methyl-3-oxo-4-hexenoyl-CoA + CoA <=> 3-Methylcrotonyl-CoA + Acetyl-CoA (R08095, EC 2.3.1.16). Catalysed by acetyl-CoA acyltransferase: MCBMB27_00653, MCBMB27_02762.
* cis-2-Methyl-5-isopropylhexa-2,5-dienoyl-CoA => 3-Hydroxy-2,6-dimethyl-5-methylene-heptanoyl-CoA. cis-2-Methyl-5-isopropylhexa-2,5-dienoyl-CoA + H2O <=> 3-Hydroxy-2,6-dimethyl-5-methylene-heptanoyl-CoA (R06411, EC 4.2.1.17). Catalysed by enoyl-CoA hydratase: MCBMB27_03263; 3-hydroxyacyl-CoA dehydrogenase / enoyl-CoA hydratase / 3-hydroxybutyryl-CoA epimerase: MCBMB27_04989.
* trans-2-Methyl-5-isopropylhexa-2,5-dienoyl-CoA => 3-Hydroxy-2,6-dimethyl-5-methylene-heptanoyl-CoA. trans-2-Methyl-5-isopropylhexa-2,5-dienoyl-CoA + H2O <=> 3-Hydroxy-2,6-dimethyl-5-methylene-heptanoyl-CoA (R06412, EC 4.2.1.17). Catalysed by enoyl-CoA hydratase: MCBMB27_03263; 3-hydroxyacyl-CoA dehydrogenase / enoyl-CoA hydratase / 3-hydroxybutyryl-CoA epimerase: MCBMB27_04989.
